severe congenital neutropenia 5
Mus musculus, Rat Genome Database disease ontology annotations

A severe congenital neutropenia characterized by neutropenia and neutrophil dysfunction, a lack of response to G-CSF, life-threatening infections, bone marrow fibrosis, and renal extramedullary hematopoiesis that has material basis in homozygous or compound heterozygous mutation in the VPS45 gene on chromosome 1q21.2.

Identifier: DOID:0112132
Synonyms: congenital neutropenia-bone marrow fibrosis-nephromegaly syndrome; congenital neutropenia-myelofibrosis-nephromegaly syndrome; SCN5; severe congenital neutropenia 5, autosomal recessive; VPS45 deficiency
Parent terms: is a severe congenital neutropenia; is a autosomal recessive disease
Evidence codes: ISO sequence orthology

Genes annotated directly (1):
- Vps45 (vacuolar protein sorting 45): ISO from OMIM; ISO from ClinVar PMID:17576681
